Arginine and proline metabolism - Rhizobium rhododendri
KEGG pathway rrho00330
Organism: Rhizobium rhododendri (Prokaryotes > Bacteria > Alphaproteobacteria > Rhizobium)
The steps and any description are KEGG's general ones. This genome's genes are matched to them by orthology.
Class: Metabolism > Amino acid metabolism

[Proline biosynthesis, glutamate => proline (module M00015, complete in this genome)]
1. L-Glutamate => L-Glutamyl 5-phosphate. ATP + L-Glutamate <=> ADP + L-Glutamyl 5-phosphate (R00239, EC 2.7.2.11). Catalysed by glutamate 5-kinase: proB (PR018_15385).
2. L-Glutamyl 5-phosphate => L-Glutamate 5-semialdehyde. L-Glutamate 5-semialdehyde + Orthophosphate + NADP+ <=> L-Glutamyl 5-phosphate + NADPH + H+ (R03313, EC 1.2.1.41). Catalysed by glutamate-5-semialdehyde dehydrogenase: PR018_15390.
3. L-Glutamate 5-semialdehyde <=> (S)-1-Pyrroline-5-carboxylate. L-Glutamate 5-semialdehyde <=> (S)-1-Pyrroline-5-carboxylate + H2O (R03314). Non-enzymatic.
4. (S)-1-Pyrroline-5-carboxylate <=> L-Proline. L-Proline + NADP+ <=> (S)-1-Pyrroline-5-carboxylate + NADPH + H+ (R01251, EC 1.5.1.2). Catalysed by pyrroline-5-carboxylate reductase: PR018_09550, proC (PR018_09845).

[Polyamine biosynthesis, arginine => ornithine => putrescine (module M00134, complete in this genome)]
1. L-Arginine => L-Ornithine. L-Arginine + H2O <=> L-Ornithine + Urea (R00551, EC 3.5.3.1). Catalysed by arginase: rocF (PR018_14240).
2. L-Ornithine => Putrescine. L-Ornithine <=> Putrescine + CO2 (R00670, EC 4.1.1.17). Catalysed by ornithine decarboxylase: odc2 (PR018_12305).

[Proline degradation, proline => glutamate (module M00970, complete in this genome)]
1. L-Proline => (S)-1-Pyrroline-5-carboxylate. L-Proline + Quinone <=> (S)-1-Pyrroline-5-carboxylate + Hydroquinone (R01253, EC 1.5.5.2). Catalysed by RHH-type transcriptional regulator, proline utilization regulon repressor / proline dehydrogenase / delta 1-pyrroline-5-carboxylate dehydrogenase: putA (PR018_15130).
2. (S)-1-Pyrroline-5-carboxylate <=> L-Glutamate 5-semialdehyde. L-Glutamate 5-semialdehyde <=> (S)-1-Pyrroline-5-carboxylate + H2O (R03314). Non-enzymatic.
3. L-Glutamate 5-semialdehyde => L-Glutamate. L-Glutamate 5-semialdehyde + NADP+ + H2O <=> L-Glutamate + NADPH + H+ (R13148, EC 1.2.1.88). Catalysed by RHH-type transcriptional regulator, proline utilization regulon repressor / proline dehydrogenase / delta 1-pyrroline-5-carboxylate dehydrogenase: putA.

[Proline metabolism (module M00972, partly present)]
1. L-Ornithine <=> L-Glutamate 5-semialdehyde. L-Ornithine + 2-Oxoglutarate <=> L-Glutamate 5-semialdehyde + L-Glutamate (R00667, EC 2.6.1.13). Catalysed by ornithine--oxo-acid transaminase: rocD (PR018_14245).
2. L-Glutamate 5-semialdehyde <=> (S)-1-Pyrroline-5-carboxylate. L-Glutamate 5-semialdehyde <=> (S)-1-Pyrroline-5-carboxylate + H2O (R03314). Non-enzymatic.
3. (S)-1-Pyrroline-5-carboxylate <=> L-Proline. L-Proline + NAD+ <=> (S)-1-Pyrroline-5-carboxylate + NADH + H+ (R01248, EC 1.5.1.2). Catalysed by pyrroline-5-carboxylate reductase: PR018_09550, proC. Alternatively: Reaction R01251 (PR018_09550, proC), as in step 4 of module M00015.
4. L-Proline => (S)-1-Pyrroline-5-carboxylate. Reaction R01253 (putA), as in step 1 of module M00970.

[GABA biosynthesis, eukaryotes, putrescine => GABA (module M00135, partly present)]
1. Putrescine => N-Acetylputrescine. Reaction R01156. No gene is listed for this step.
2. N-Acetylputrescine => N4-Acetylaminobutanal. N-Acetylputrescine + H2O + Oxygen <=> N4-Acetylaminobutanal + Ammonia + Hydrogen peroxide (R04025, EC 1.4.3.4). Catalysed by monoamine oxidase: PR018_28350.
3. N4-Acetylaminobutanal => 4-Acetamidobutanoate. N4-Acetylaminobutanal + NAD+ + H2O <=> 4-Acetamidobutanoate + NADH + H+ (R05050, EC 1.2.1.3). Catalysed by aldehyde dehydrogenase (NAD+): PR018_23785, PR018_24540.
4. 4-Acetamidobutanoate => 4-Aminobutanoate. Reaction R01987. No gene is listed for this step.

[Further reactions]
  Agmatine => Putrescine. Agmatine + H2O <=> Putrescine + Urea (R01157, EC 3.5.3.11). Catalysed by agmatinase: speB (PR018_04625), speB (PR018_14160), PR018_28080.
  gamma-L-Glutamylputrescine => gamma-Glutamyl-gamma-aminobutyraldehyde. gamma-L-Glutamylputrescine + H2O + Oxygen <=> gamma-Glutamyl-gamma-aminobutyraldehyde + Ammonia + Hydrogen peroxide (R07415, EC 1.4.3.-). Catalysed by gamma-glutamylputrescine oxidase: PR018_01305.
  4-Guanidinobutanamide => 4-Guanidinobutanoate. 4-Guanidinobutanamide + H2O <=> 4-Guanidinobutanoate + Ammonia (R03180, EC 3.5.1.4). Catalysed by amidase: PR018_20970, PR018_20990, PR018_20995.
  Octopine => L-Arginine. Octopine + H2O + Acceptor <=> L-Arginine + Pyruvate + Reduced acceptor (R12707). Catalysed by octopine oxidase subunit A: PR018_25830; octopine oxidase subunit B: PR018_25840.
  4-Aminobutyraldehyde => 4-Aminobutanoate. 4-Aminobutyraldehyde + NADP+ + H2O <=> 4-Aminobutanoate + NADPH + H+ (R01986, EC 1.2.1.3). Catalysed by aldehyde dehydrogenase (NAD+): PR018_23785, PR018_24540.
  4-Aminobutyraldehyde => 4-Aminobutanoate. 4-Aminobutyraldehyde + NAD+ + H2O <=> 4-Aminobutanoate + NADH + H+ (R02549, EC 1.2.1.19, 1.2.1.3). Catalysed by aldehyde dehydrogenase (NAD+): PR018_23785, PR018_24540; aminobutyraldehyde dehydrogenase: PR018_12525.
  Putrescine => 4-Aminobutyraldehyde. Putrescine + Pyruvate <=> 4-Aminobutyraldehyde + L-Alanine (R08714, EC 2.6.1.113). Catalysed by putrescine---pyruvate transaminase: PR018_03645.
  Creatinine <=> Creatine. Creatinine + H2O <=> Creatine (R01884, EC 3.5.2.10). Catalysed by creatinine amidohydrolase: PR018_12270, PR018_16615, PR018_18025, PR018_27805.
  Creatinine => N-Methylhydantoin. Creatinine + H2O <=> N-Methylhydantoin + Ammonia (R02922, EC 3.5.4.21). Catalysed by cytosine/creatinine deaminase: PR018_11050, PR018_27830, PR018_28020.
  N-Methylhydantoin <=> N-Carbamoylsarcosine. ATP + N-Methylhydantoin + 2 H2O <=> ADP + Orthophosphate + N-Carbamoylsarcosine (R03187, EC 3.5.2.14). Catalysed by N-methylhydantoinase A: PR018_19100, PR018_20530, PR018_27080; N-methylhydantoinase B: PR018_19095, PR018_20535, PR018_27085.
  L-Glutamate 5-semialdehyde => L-Glutamate. L-Glutamate 5-semialdehyde + NAD+ + H2O <=> L-Glutamate + NADH + H+ (R00245, EC 1.2.1.88). Catalysed by RHH-type transcriptional regulator, proline utilization regulon repressor / proline dehydrogenase / delta 1-pyrroline-5-carboxylate dehydrogenase: putA.
  (S)-1-Pyrroline-5-carboxylate => L-Glutamate. (S)-1-Pyrroline-5-carboxylate + NAD+ + 2 H2O <=> L-Glutamate + NADH + H+ (R00707, EC 1.2.1.88). Catalysed by RHH-type transcriptional regulator, proline utilization regulon repressor / proline dehydrogenase / delta 1-pyrroline-5-carboxylate dehydrogenase: putA.
  L-1-Pyrroline-3-hydroxy-5-carboxylate => Hydroxyproline. Hydroxyproline + NAD+ <=> L-1-Pyrroline-3-hydroxy-5-carboxylate + NADH + H+ (R03291, EC 1.5.1.2). Catalysed by pyrroline-5-carboxylate reductase: PR018_09550, proC.
  L-1-Pyrroline-3-hydroxy-5-carboxylate => Hydroxyproline. Hydroxyproline + NADP+ <=> L-1-Pyrroline-3-hydroxy-5-carboxylate + NADPH + H+ (R03293, EC 1.5.1.2). Catalysed by pyrroline-5-carboxylate reductase: PR018_09550, proC.
  L-4-Hydroxyglutamate semialdehyde => L-erythro-4-Hydroxyglutamate. L-erythro-4-Hydroxyglutamate + NADH + H+ <=> L-4-Hydroxyglutamate semialdehyde + NAD+ + H2O (R05051, EC 1.2.1.88). Catalysed by RHH-type transcriptional regulator, proline utilization regulon repressor / proline dehydrogenase / delta 1-pyrroline-5-carboxylate dehydrogenase: putA.
  L-erythro-4-Hydroxyglutamate => (4R)-4-Hydroxy-2-oxoglutarate. L-erythro-4-Hydroxyglutamate + 2-Oxoglutarate <=> (4R)-4-Hydroxy-2-oxoglutarate + L-Glutamate (R05052, EC 2.6.1.1). Catalysed by aspartate aminotransferase: PR018_09790.
  L-erythro-4-Hydroxyglutamate => (4R)-4-Hydroxy-2-oxoglutarate. D-Aspartate + (4R)-4-Hydroxy-2-oxoglutarate <=> Oxaloacetate + L-erythro-4-Hydroxyglutamate (R05053, EC 2.6.1.21). Catalysed by D-alanine transaminase: PR018_18365.
  L-1-Pyrroline-3-hydroxy-5-carboxylate => L-erythro-4-Hydroxyglutamate. L-1-Pyrroline-3-hydroxy-5-carboxylate + NAD+ + 2 H2O <=> L-erythro-4-Hydroxyglutamate + NADH + H+ (R04444, EC 1.2.1.88). Catalysed by RHH-type transcriptional regulator, proline utilization regulon repressor / proline dehydrogenase / delta 1-pyrroline-5-carboxylate dehydrogenase: putA.
  L-1-Pyrroline-3-hydroxy-5-carboxylate => L-erythro-4-Hydroxyglutamate. L-1-Pyrroline-3-hydroxy-5-carboxylate + NADP+ + 2 H2O <=> L-erythro-4-Hydroxyglutamate + NADPH + H+ (R04445, EC 1.2.1.88). Catalysed by RHH-type transcriptional regulator, proline utilization regulon repressor / proline dehydrogenase / delta 1-pyrroline-5-carboxylate dehydrogenase: putA.
  Peptide => L-Proline. Peptide + H2O <=> L-Proline + Peptide (R00135, EC 3.4.11.5). Catalysed by proline iminopeptidase: pip (PR018_02070), pip (PR018_03965), PR018_18340.

[Compounds on the reference map, across all species]
Peptide; S-Adenosyl-L-methionine; Pyruvate; L-Glutamate; Glyoxylate; L-Arginine; L-Ornithine; Urea; Putrescine; L-Proline; Agmatine; Sarcosine; p-Coumaroyl-CoA; Creatine; Spermidine; 4-Aminobutanoate; Feruloyl-CoA; 5-Aminopentanoate; N-Carbamoylputrescine; L-Aspartate 4-semialdehyde; Nitric oxide; 4-Aminobutyraldehyde; Guanidinoacetate; Spermine; D-Proline; Creatinine; Homocarnosine; 1,3-Diaminopropane; 4-Guanidinobutanoate; N-Carbamoylsarcosine; 5-Amino-2-oxopentanoic acid; S-Adenosylmethioninamine; Hydroxyproline; L-Glutamate 5-semialdehyde; N-Acetyl-L-glutamate 5-semialdehyde; Nopaline; Phosphocreatine; N-Methylhydantoin; 4-Guanidinobutanal; N-Acetylputrescine; 4-Acetamidobutanoate; 4-Guanidinobutanamide; Phosphoguanidinoacetate; L-Glutamyl 5-phosphate; N2-Succinyl-L-arginine; Norspermidine; N2-Succinyl-L-ornithine; 1-Pyrroline-2-carboxylate; 5-Guanidino-2-oxopentanoate; (S)-1-Pyrroline-5-carboxylate; Octopine; L-1-Pyrroline-3-hydroxy-5-carboxylate; trans-3-Hydroxy-L-proline; N-Succinyl-L-glutamate; N-Succinyl-L-glutamate 5-semialdehyde; N(omega)-Hydroxyarginine; N4-Acetylaminobutanal; L-4-Hydroxyglutamate semialdehyde; L-Arginine phosphate; (4R)-4-Hydroxy-2-oxoglutarate; L-erythro-4-Hydroxyglutamate; Feruloylputrescine; gamma-L-Glutamylputrescine; gamma-Glutamyl-gamma-aminobutyraldehyde; 4-(L-gamma-Glutamylamino)butanoate; Carboxyspermidine; Carboxynorspermidine; p-Coumaroylputrescine; cis-3-Hydroxy-L-proline; N1-(3-Aminopropyl)agmatine; N1-[(S)-3-amino-3-carboxypropyl]agmatine

[Modules complete in this genome]
  Polyamine biosynthesis, arginine => ornithine => putrescine (M00134)
  Proline biosynthesis, glutamate => proline (M00015)
  Proline degradation, proline => glutamate (M00970)

[Related pathways]
  Citrate cycle (TCA cycle); Arginine biosynthesis; Alanine, aspartate and glutamate metabolism; Glycine, serine and threonine metabolism; Cysteine and methionine metabolism; Lysine degradation; beta-Alanine metabolism; D-Amino acid metabolism; Glutathione metabolism; Glyoxylate and dicarboxylate metabolism; Butanoate metabolism; Pantothenate and CoA biosynthesis
